S-adenosyl-L-methionine biosynthesis in Picea sitchensis

Class: Amino-acid biosynthesis. Proteins placed by automatic annotation (unreviewed entries).

Sub-pathway: S-adenosyl-L-methionine from L-methionine
Step 1 of 1: methionine adenosyltransferase (EC 2.5.1.6). Genes: B8LNX2, B8LRR6, C0PSM3
  L-methionine + ATP + H2O = S-adenosyl-L-methionine + phosphate + diphosphate [RHEA:21080]
